Organism: Aurantimonas endophytica. Proteins placed by automatic annotation (unreviewed entries).

Sub-pathway: cob(II)yrinate a,c-diamide from precorrin-2 (aerobic route)
Step 9 of 10: hydrogenobyrinic acid a,c-diamide synthase (glutamine-hydrolyzing) (EC 6.3.5.9). Genes: cobB (GGR03_001597, A0A7W6MP52)
  hydrogenobyrinate + 2 L-glutamine + 2 ATP + 2 H2O = hydrogenobyrinate a,c-diamide + 2 L-glutamate + 2 ADP + 2 phosphate + 2 H(+) [RHEA:12544]

Sub-pathway: cob(II)yrinate a,c-diamide from sirohydrochlorin (anaerobic route)
Step 6 of 10: cobalt-precorrin-5B (C(1))-methyltransferase (EC 2.1.1.195). Genes: cbiD (GGR03_001596, A0A7W6HCH2)
  Co-precorrin-5B + S-adenosyl-L-methionine = Co-precorrin-6A + S-adenosyl-L-homocysteine [RHEA:26285]

Sub-pathway: adenosylcobalamin from cob(II)yrinate a,c-diamide
Step 2 of 7: corrinoid adenosyltransferase (EC 2.5.1.17). Genes: GGR03_004781 (A0A7W6HI77), GGR03_003232 (A0A7W6MQN6)
  2 cob(II)alamin + reduced [electron-transfer flavoprotein] + 2 ATP = 2 adenosylcob(III)alamin + 2 triphosphate + oxidized [electron-transfer flavoprotein] + 3 H(+) [RHEA:28671]
  2 cob(II)yrinate a,c diamide + reduced [electron-transfer flavoprotein] + 2 ATP = 2 adenosylcob(III)yrinate a,c-diamide + 2 triphosphate + oxidized [electron-transfer flavoprotein] + 3 H(+) [RHEA:11528]
Step 5 of 7: adenosylcobinamide-phosphate guanylyltransferase (EC 2.7.7.62); adenosylcobinamide kinase (EC 2.7.1.156). Genes: GGR03_003228 (A0A7W6MQK7)
  adenosylcob(III)inamide phosphate + GTP + H(+) = adenosylcob(III)inamide-GDP + diphosphate [RHEA:22712]
  adenosylcob(III)inamide + GTP = adenosylcob(III)inamide phosphate + GDP + H(+) [RHEA:15765]
  adenosylcob(III)inamide + ATP = adenosylcob(III)inamide phosphate + ADP + H(+) [RHEA:15769]
Step 7 of 7: adenosylcobinamide-GDP ribazoletransferase (EC 2.7.8.26). Genes: cobS (GGR03_001600, A0A7W6MP36)
  alpha-ribazole + adenosylcob(III)inamide-GDP = adenosylcob(III)alamin + GMP + H(+) [RHEA:16049]
  alpha-ribazole 5'-phosphate + adenosylcob(III)inamide-GDP = adenosylcob(III)alamin 5'-phosphate + GMP + H(+) [RHEA:23560]

Not placed at a step:
Member: threonine-phosphate decarboxylase (EC 4.1.1.81). Genes: GGR03_001598 (A0A7W6MP34)
  O-phospho-L-threonine + H(+) = (R)-1-aminopropan-2-yl phosphate + CO2 [RHEA:11492]
Other members. Genes: GGR03_001590 (A0A7W6HC53), GGR03_001594 (A0A7W6HC59), GGR03_001591 (A0A7W6HC96), cobQ (GGR03_001587, A0A7W6HCB1), GGR03_001592 (A0A7W6HCG9), GGR03_001593 (A0A7W6HCN6), GGR03_001595 (A0A7W6MP15), cobD (GGR03_001599, A0A7W6MP37)

Pathway: adenosylcobalamin biosynthesis (cofactor biosynthesis) in Aurantimonas endophytica.
